A KEGG organism pathway
Organism: Thiopseudomonas alkaliphila (Prokaryotes > Bacteria > other Gammaproteobacteria > Thiopseudomonas)
Genes are placed on KEGG's reference pathway by orthology. The organism may not use every step.

## Reactions
  Ammonia => L-Glutamine. ATP + L-Glutamate + Ammonia <=> ADP + Orthophosphate + L-Glutamine (R00253, EC 6.3.1.2). Catalysed by glutamine synthetase: glnA (AKN87_06890).
  L-Glutamate <=> Ammonia. L-Glutamate + NAD+ + H2O <=> 2-Oxoglutarate + Ammonia + NADH + H+ (R00243, EC 1.4.1.3). Catalysed by glutamate dehydrogenase (NAD(P)+): AKN87_06425.
  L-Glutamate <=> Ammonia. L-Glutamate + NADP+ + H2O <=> 2-Oxoglutarate + Ammonia + NADPH + H+ (R00248, EC 1.4.1.3, 1.4.1.4). Catalysed by glutamate dehydrogenase (NAD(P)+): AKN87_06425; glutamate dehydrogenase (NADP+): AKN87_06095.
  CO2 => HCO3-. HCO3- + H+ <=> CO2 + H2O (R10092, EC 4.2.1.1). Catalysed by carbonic anhydrase: AKN87_10630.
  2-Nitropropane => Nitrite. Ethylnitronate + Oxygen + Reduced FMN <=> Acetaldehyde + Nitrite + FMN + H2O (R00025, EC 1.13.12.16). Catalysed by nitronate monooxygenase: AKN87_08565, AKN87_08120.

This pathway is Nitrogen metabolism - Thiopseudomonas alkaliphila.
KEGG pathway pbb00910
Class: Metabolism > Energy metabolism
